Protein translocation > chloroplast > thylakoid membrane Sec1 translocation system
Malus domestica, MapMan bin assignment (PLAZA 5.0)

Identifier: 23.1.5
Parent bin: Protein translocation > chloroplast
Child terms with annotated genes: Protein translocation > chloroplast > thylakoid membrane Sec1 translocation system > component SecA1 (1); Protein translocation > chloroplast > thylakoid membrane Sec1 translocation system > component SecY1 (1); Protein translocation > chloroplast > thylakoid membrane Sec1 translocation system > component SecE1 (2)

Protein translocation > chloroplast > thylakoid membrane Sec1 translocation system > component SecA1 (1):
MD17G1285000

Protein translocation > chloroplast > thylakoid membrane Sec1 translocation system > component SecY1 (1):
MD13G1262000

Protein translocation > chloroplast > thylakoid membrane Sec1 translocation system > component SecE1 (2):
- MD13G1193800
- MD16G1194500
